MapMan bin: DNA damage response > base excision repair (BER) > apurinic/apyrimidinic (AP) endonuclease activities
Species: Marchantia polymorpha
Database: MapMan bin assignment (PLAZA 5.0)
Identifier: 14.5.10
Parent bin: DNA damage response > base excision repair (BER)
Child terms with annotated genes: DNA damage response > base excision repair (BER) > apurinic/apyrimidinic (AP) endonuclease activities > AP-endonuclease (APE1) (1); DNA damage response > base excision repair (BER) > apurinic/apyrimidinic (AP) endonuclease activities > AP-endonuclease (APE2) (1); DNA damage response > base excision repair (BER) > apurinic/apyrimidinic (AP) endonuclease activities > AP-endonuclease (ARP) (1)

DNA damage response > base excision repair (BER) > apurinic/apyrimidinic (AP) endonuclease activities > AP-endonuclease (APE1) (1):
- Mapoly0101s0017

DNA damage response > base excision repair (BER) > apurinic/apyrimidinic (AP) endonuclease activities > AP-endonuclease (APE2) (1):
- Mapoly0107s0007

DNA damage response > base excision repair (BER) > apurinic/apyrimidinic (AP) endonuclease activities > AP-endonuclease (ARP) (1):
Mapoly0057s0088
